Organism: Kaistia 32K, genome GCF_016629525.1 (Alphaproteobacteria); 7 of 8 orthologous groups of one pathway present.

- CysN, Sulfate adenylyltransferase large subunit (COG2895; EC 2.7.7.4): K32_RS01230 (WP_201402281.1, 637 aa)
  sulfate + ATP + H(+) = adenosine 5'-phosphosulfate + diphosphate
- CysC, Adenylylsulfate kinase (COG0529; EC 2.7.1.25): K32_RS01230 (WP_201402281.1, 637 aa)
  adenosine 5'-phosphosulfate + ATP = 3'-phosphoadenylyl sulfate + ADP + H(+)
- CysH, Phosphoadenylyl sulfate (PAPS) reductase (COG0175; EC 1.8.4.8): K32_RS01225 (WP_201402280.1, 302 aa), K32_RS02135 (WP_201402442.1, 259 aa)
  [thioredoxin]-disulfide + sulfite + adenosine 3',5'-bisphosphate + 2 H(+) = [thioredoxin]-dithiol + 3'-phosphoadenylyl sulfate
- CysJ, Sulfite reductase alpha subunit (flavoprotein) (COG0369; EC 1.8.1.2): K32_RS12890 (WP_201399929.1, 159 aa)
  hydrogen sulfide + 3 NADP(+) + 3 H2O = sulfite + 3 NADPH + 4 H(+)
- CysI, Sulfite reductase beta subunit (hemoprotein) (COG0155; EC 1.8.1.2): K32_RS02130 (WP_201404311.1, 552 aa)
  hydrogen sulfide + 3 NADP(+) + 3 H2O = sulfite + 3 NADPH + 4 H(+)
- CysE, Serine acetyltransferase (COG1045; EC 2.3.1.30): K32_RS14000 (WP_201400121.1, 274 aa)
  L-serine + acetyl-CoA = O-acetyl-L-serine + CoA
- CysK, Cysteine synthase (COG0031; EC 2.5.1.47): K32_RS04215 (WP_201402827.1, 363 aa), K32_RS08040 (WP_201403514.1, 500 aa), K32_RS10005 (WP_201403864.1, 345 aa), K32_RS18705 (WP_201400956.1, 467 aa), K32_RS23140 (WP_244669707.1, 327 aa)
  O-acetyl-L-serine + hydrogen sulfide = L-cysteine + acetate
Not found in this genome: MET3 (COG2046)

Pathway or system: Cysteine biosynthesis.
